Organism: Catagonus wagneri. Proteins placed by automatic annotation (unreviewed entries).

Member: tRNA (guanine(46)-N(7))-methyltransferase (EC 2.1.1.33). Genes: CYP27B1 (A0A8C3YFD2)
  guanosine(46) in tRNA + S-adenosyl-L-methionine = N(7)-methylguanosine(46) in tRNA + S-adenosyl-L-homocysteine [RHEA:42708]
Other members. Genes: WDR4 (A0A8C3X6X9)

Pathway: N(7)-methylguanine-tRNA biosynthesis (trna modification) in Catagonus wagneri.
